One subsystem of EMBL GEMs Roseivirga spongicola UST030701 084, a genome-scale metabolic model of Roseivirga spongicola UST030701 084: 73 reactions and 50 genes.
The model file names no subsystems; reactions are grouped by the subsystem or pathway that their identifiers have in BiGG, VMH, KEGG or MetaCyc, so a group may be only a fragment of its pathway.

- H2O + 2-Hydroxyhepta-2-4-dienedioate -> 2,4-Dihydroxyhept-2-enedioate in the cytosol. 2hh24dd hydratase, no gene assigned.
- 2,4-Dihydroxyhept-2-enedioate -> Pyruvate + Succinic semialdehyde in the cytosol. 2,4-dihydroxyhept-2-ene-1,7-dioic acid aldolase (EC 4.1.2.52), encoded by WP_068224531.1.
- D-Ribulose 5-phosphate <-> D-Arabinose 5-phosphate in the cytosol. Arabinose-5-phosphate isomerase (EC 5.3.1.13), encoded by WP_068217962.1.
- N-acetylmuramate 6-phosphate + H2O -> N-Acetyl-D-glucosamine 6-phosphate + D-Lactate in the cytosol. N-acetylmuramate 6-phosphate hydrolase (EC 4.2.1.126), encoded by WP_068216001.1.
- N-Acetyl-D-glucosamine 6-phosphate + H2O -> Acetate + D-Glucosamine 6-phosphate in the cytosol. N-acetylglucosamine-6-phosphate deacetylase (EC 3.5.1.25), encoded by WP_068219517.1 or WP_068221651.1 or WP_068224263.1.
- N-Acetylneuraminate -> N-Acetyl-D-mannosamine + Pyruvate in the cytosol. N-Acetylneuraminate lyase (EC 4.1.3.3), no gene assigned.
- H2O + NADP+ + Propanal -> 2 H+ + NADPH + Propionate (n-C3:0) in the cytosol. Aldehyde dehydrogenase (propanal, NADP), encoded by WP_068221716.1.
- ATP + CoA + Propionate (n-C3:0) -> ADP + Phosphate + Propanoyl-CoA in the cytosol. Acetate-CoA ligase (ADP-forming) (EC 6.2.1.13), encoded by WP_068216409.1.
- 2-Oxobutanoate + CoA + Ferredoxin (oxidized form 4:2) <-> CO2 + H+ + Propanoyl-CoA + Ferredoxin (reduced form 4:2) in the cytosol. Pyruvate synthase, no gene assigned.
- Allantoate + 2 H+ + 2 H2O -> CO2 + 2 Ammonium + (-)-Ureidoglycolate in the cytosol. Allantoate amidohydrolase (EC 3.5.3.9), no gene assigned.
- D Arabinose <-> D-Ribulose in the cytosol. L-fucose isomerase (EC 5.3.1.3), encoded by WP_068216372.1.
- L-Arginine + H2O -> L-Citrulline + Ammonium in the cytosol. Arginine deiminase (EC 3.5.3.6), encoded by WP_068223035.1.
- Cytidine + H2O -> Cytosine + D-Ribose in the cytosol. Cytidine hydrolase (EC 3.2.2.8), no gene assigned.
- ATP + D-Ribose -> ADP + H+ + Alpha-D-Ribose 5-phosphate in the cytosol. Ribokinase (EC 2.7.1.15), encoded by WP_068222413.1.
- Alpha-D-Ribose 1-phosphate <-> Alpha-D-Ribose 5-phosphate in the cytosol. Phosphopentomutase (EC 5.4.2, 5.4.2.2, 5.4.2.7), encoded by WP_068224911.1.
- ATP + Deoxyribose -> 2-Deoxy-D-ribose 5-phosphate + ADP + H+ in the cytosol. Deoxyribokinase (EC 2.7.1.15), encoded by WP_068222413.1.
- 2-Deoxy-D-ribose 5-phosphate -> Acetaldehyde + Glyceraldehyde 3-phosphate in the cytosol. Deoxyribose-phosphate aldolase (EC 4.1.2.4), encoded by WP_068215723.1.
- Acetaldehyde + H2O + NAD+ -> Acetate + 2 H+ + NADH in the cytosol. Aldehyde dehydrogenase (acetaldehyde, NAD) (EC 1.2.1.5), encoded by WP_068216711.1 or WP_068220845.1 or WP_068221716.1.
- Acetaldehyde + H2O + NADP+ -> Acetate + 2 H+ + NADPH in the cytosol. Aldehyde dehydrogenase (acetaldehyde, NADP) (EC 1.2.1.5), encoded by WP_068221716.1.
- D-Tagatose 1,6-biphosphate <-> Dihydroxyacetone phosphate + Glyceraldehyde 3-phosphate in the cytosol. Tagatose-bisphosphate aldolase (EC 4.1.2.40), no gene assigned.
- Glycerol 3-phosphate + NADP+ <-> Dihydroxyacetone phosphate + H+ + NADPH in the cytosol. Glycerol-3-phosphate dehydrogenase (NADP) (EC 1.1.1.94), encoded by WP_068220949.1.
- 2-Deoxy-D-ribose 1-phosphate <-> 2-Deoxy-D-ribose 5-phosphate in the cytosol. Phosphopentomutase 2 (deoxyribose) (EC 5.4.2.7), encoded by WP_068224911.1.
- D-tartrate -> H2O + Oxaloacetate in the cytosol. D(-)-tartrate dehydratase (EC 4.2.1.81), encoded by WP_068223573.1.
- H2O + Sucrose 6-phosphate -> D-Fructose + D-Glucose 6-phosphate in the cytosol. Beta-fructofuranosidase (EC 3.2.1.26), encoded by WP_068217626.1.
- ATP + D-Fructose -> ADP + D-Fructose 6-phosphate + H+ in the cytosol. Hexokinase (D-fructose:ATP) (EC 2.7.1.4), encoded by WP_068217128.1.
- D-Mannose 6-phosphate <-> D-Fructose 6-phosphate in the cytosol. Mannose-6-phosphate isomerase (EC 5.3.1.8), encoded by WP_068216267.1.
- D-Glucose <-> D-Fructose in the cytosol. Xylose isomerase (EC 5.3.1.5), encoded by WP_068215464.1.
- D-Glucose 1-phosphate <-> D-Glucose 6-phosphate in the cytosol. Phosphoglucomutase (EC 5.4.2.5), encoded by WP_068216597.1 or WP_068217110.1.
- H2O + Melibiose -> D-Galactose + D-Glucose in the cytosol. A-galactosidase (melibiose) (EC 3.2.1.22), encoded by WP_068215575.1.
- ATP + D-Galactose <-> ADP + Alpha-D-Galactose 1-phosphate + H+ in the cytosol. Galactokinase (EC 2.7.1.6), no gene assigned.
- D-Glucarate -> 5-Dehydro-4-deoxy-D-glucarate + H2O in the cytosol. Glucarate dehydratase (EC 4.2.1.40), no gene assigned.
- 5-Dehydro-4-deoxy-D-glucarate -> 2-Hydroxy-3-oxopropanoate + Pyruvate in the cytosol. 5-dehydro-4-deoxyglucarate aldolase (EC 4.1.2.20), encoded by WP_068224531.1.
- Hydroxypyruvate <-> 2-Hydroxy-3-oxopropanoate in the cytosol. Hydroxypyruvate isomerase (EC 5.3.1.22), encoded by WP_068222178.1.
- 2-Hydroxy-3-oxopropanoate + H+ + NADH <-> (R)-Glycerate + NAD+ in the cytosol. Tartronate semialdehyde reductase (EC 1.1.1.60), no gene assigned.
- Galactitol 1-phosphate + NAD+ <-> H+ + NADH + D-Tagatose 6-phosphate in the cytosol. Galactitol-1-phosphate dehydrogenase (EC 1.1.1.251, 1.1.1.), no gene assigned.
- ATP + D-Tagatose 6-phosphate -> ADP + H+ + D-Tagatose 1,6-biphosphate in the cytosol. Phosphofructokinase (EC 2.7.1.56), encoded by WP_068215522.1.
- 2-Demethylmenaquinone 8 + Glycolate -> 2-Demethylmenaquinol 8 + Glyoxylate in the cytosol. Glycolate oxidase, no gene assigned.
- L-Glutamate + Glyoxylate -> 2-Oxoglutarate + Glycine in the cytosol. Glycine transaminase (EC 2.6.1.44), encoded by WP_068223805.1.
- ATP + Glycerol -> ADP + Glycerol 3-phosphate + H+ in the cytosol. Glycerol kinase (EC 2.7.1.30), encoded by WP_068219777.1.
- ATP + D-Gluconate -> 6-Phospho-D-gluconate + ADP + H+ in the cytosol. Gluconokinase (EC 2.7.1.12), encoded by WP_068222542.1.
- ATP + D-Mannose -> ADP + H+ + D-Mannose 6-phosphate in the cytosol. Hexokinase (D-mannose:ATP) (EC 2.7.1.7), encoded by WP_068217128.1.
- D-Mannose 1-phosphate <-> D-Mannose 6-phosphate in the cytosol. Phosphomannomutase (EC 5.4.2.8), encoded by WP_068216838.1 or WP_068223024.1.
- H+ + Hydroxypyruvate + NADH -> (R)-Glycerate + NAD+ in the cytosol. Hydroxypyruvate reductase (NADH) (EC 1.1.1.81), encoded by WP_068222269.1.
- H+ + Hydroxypyruvate + NADPH -> (R)-Glycerate + NADP+ in the cytosol. Hydroxypyruvate reductase (NADPH) (EC 1.1.1.81), encoded by WP_068222269.1.
- Myo-Inositol + NADP+ <-> H+ + NADPH + 2-Inosose in the cytosol. Ketoinositol reductase, encoded by WP_068215826.1 or WP_068219930.1.
- H2O + Lactose -> D-Galactose + D-Glucose in the cytosol. B-galactosidase (EC 3.2.1.23), encoded by WP_068224062.1 or WP_089082289.1.
- H2O + Lactose -> D-Galactose + D-Glucose in the periplasm. B-galactosidase (EC 3.2.1.23), encoded by WP_089082289.1.
- H2O + L-Lactaldehyde + NAD+ -> 2 H+ + L-Lactate + NADH in the cytosol. Lactaldehyde dehydrogenase (EC 1.2.1.22), encoded by WP_068221716.1.
- H+ + L-Lactaldehyde + NADH <-> (S)-Propane-1,2-diol + NAD+ in the cytosol. Lacaldehyde reductase (S-propane-1,2-diol forming) (EC 1.1.1.77), encoded by WP_068220845.1.
- 2-Methylcitrate -> Cis-2-Methylaconitate + H2O in the cytosol. 2-methylcitrate dehydratase (EC 4.2.1.79), no gene assigned.
- Cis-2-Methylaconitate + H2O <-> Methylisocitrate in the cytosol. 2-methylisocitrate dehydratase (EC 4.2.1.99), encoded by WP_068223075.1.
- H2O + Maltoheptaose -> D-Glucose + Maltohexaose in the cytosol. Maltodextrin glucosidase (maltoheptaose) (EC 3.2.1.20), encoded by WP_068215575.1.
- H2O + Maltohexaose -> D-Glucose + Maltopentaose in the cytosol. Maltodextrin glucosidase (maltohexaose) (EC 3.2.1.20), encoded by WP_068215575.1.
- H2O + Maltopentaose -> D-Glucose + Maltotetraose in the cytosol. Maltodextrin glucosidase (maltopentaose) (EC 3.2.1.74), encoded by WP_068215575.1.
- H2O + Maltotetraose -> D-Glucose + Maltotriose in the cytosol. Maltodextrin glucosidase (maltotetraose), encoded by WP_068215575.1.
- H2O + Maltotriose -> D-Glucose + Maltose in the cytosol. Maltodextrin glucosidase (maltotriose) (EC 3.2.1.20), encoded by WP_068215575.1.
- Trehalose <-> Maltose in the cytosol. Maltose trehalose isomerase (EC 5.4.99.16), encoded by WP_068225041.1.
- Succinyl-CoA -> (S)-Methylmalonyl-CoA in the cytosol. Methylmalonyl-CoA mutase, encoded by WP_068217861.1.
- H+ + (S)-Methylmalonyl-CoA -> CO2 + Propanoyl-CoA in the cytosol. Methylmalonyl-CoA decarboxylase (EC 4.1.1.9), no gene assigned.
- (R)-Methylmalonyl-CoA <-> (S)-Methylmalonyl-CoA in the cytosol. Methylmalonyl-CoA epimerase (EC 5.1.99.1), encoded by WP_068218062.1.
- Succinyl-CoA -> (R)-Methylmalonyl-CoA in the cytosol. Methylmalonyl-CoA mutase (EC 5.4.99.2), encoded by WP_068217861.1.
- H+ + NADPH + O2 + Phenylacetyl-CoA -> H2O + NADP+ + Ring 1,2-epoxyphenylacetyl-CoA in the cytosol. Ring 1,2-phenylacetyl-CoA epoxidase (NADPH), no gene assigned.
- Ring 1,2-epoxyphenylacetyl-CoA <-> 2-oxepin-2(3H)-ylideneacetyl-CoA in the cytosol. Ring 1,2-epoxyphenylacetyl-CoA isomerase (oxepin-CoA forming), encoded by WP_068225173.1.
- 2-oxepin-2(3H)-ylideneacetyl-CoA + 2 H2O + NADP+ -> 3-oxo-5,6-dehydrosuberyl-CoA + 2 H+ + NADPH in the cytosol. Oxepin-CoA hydrolase/ 3-oxo-5,6-dehydrosuberyl-CoA semialdehyde dehydrogenase (NADP+), encoded by WP_068223213.1.
- 3-oxo-5,6-dehydrosuberyl-CoA + CoA -> 2,3-dehydroadipyl-CoA + Acetyl-CoA in the cytosol. 3-oxo-5,6-dehydrosuberyl-CoA thiolase (EC 2.3.1.223), encoded by WP_068223219.1 and WP_068225173.1.
- 2,3-dehydroadipyl-CoA + H2O <-> (3S)-3-Hydroxyadipyl-CoA in the cytosol. 2,3-dehydroadipyl-CoA hydratase (EC 4.2.1.17), no gene assigned.
- (3S)-3-Hydroxyadipyl-CoA + NAD+ <-> H+ + NADH + 3-Oxoadipyl-CoA in the cytosol. 3-hydroxyadipyl-CoA dehydrogenase (NAD+) (EC 1.1.1.35), no gene assigned.
- H2O + Sucrose -> D-Fructose + D-Glucose in the cytosol. Sucrose hydrolyzing enzyme (EC 3.2.1.48), encoded by WP_068217626.1.
- H2O + Trehalose -> 2 D-Glucose in the cytosol. Alpha,alpha-trehalase (EC 3.2.1.28), encoded by WP_068220110.1.
- H2O + Trehalose -> 2 D-Glucose in the periplasm. Alpha,alpha-trehalase (periplasm) (EC 3.2.1.28), encoded by WP_068220110.1.
- UDPglucose <-> UDPgalactose in the cytosol. UDPglucose 4-epimerase (EC 5.1.3.2), encoded by WP_068216175.1 or WP_068217114.1 or WP_068217460.1 or WP_068217504.1 or WP_068217575.1.
- D-Xylose <-> D-Xylulose in the cytosol. Xylose isomerase (EC 5.3.1.5), encoded by WP_068215464.1.
- ATP + D-Xylulose -> ADP + H+ + D-Xylulose 5-phosphate in the cytosol. Xylulokinase (EC 2.7.1.17), encoded by WP_068215466.1.

Genes: WP_068217962.1, WP_068216409.1, WP_068216001.1, WP_068219517.1, WP_068221651.1, WP_068224263.1, WP_068216711.1, WP_068220845.1, WP_068221716.1, WP_068216372.1, WP_068223035.1, WP_068224531.1, WP_068222413.1, WP_068215723.1, WP_068223573.1, WP_068217626.1, WP_068220949.1, WP_068215575.1, WP_068219777.1, WP_068223805.1, WP_068222542.1, WP_068217128.1, WP_068222178.1, WP_068222269.1, WP_068215826.1, WP_068219930.1, WP_068224062.1, WP_089082289.1, WP_068216267.1, WP_068223075.1, WP_068218062.1, WP_068217861.1, WP_068225041.1, WP_068223213.1, WP_068223219.1, WP_068225173.1, WP_068215522.1, WP_068216597.1, WP_068217110.1, WP_068216838.1, WP_068223024.1, WP_068224911.1, WP_068220110.1, WP_068216175.1, WP_068217114.1, WP_068217460.1, WP_068217504.1, WP_068217575.1, WP_068215464.1, WP_068215466.1

Subsystem: Alternate Carbon Metabolism